Organism: Lysobacter spongiicola DSM 21749. Proteins placed by automatic annotation (unreviewed entries).

Sub-pathway: glutaryl-CoA from L-lysine
Step 6 of 6: dihydrolipoyllysine-residue succinyltransferase (EC 2.3.1.61). Genes: SAMN02745674_00422 (A0A1T4MGZ5)
  N(6)-[(R)-dihydrolipoyl]-L-lysyl-[protein] + succinyl-CoA = N(6)-[(R)-S(8)-succinyldihydrolipoyl]-L-lysyl-[protein] + CoA [RHEA:15213]

Pathway: L-lysine degradation via saccharopine pathway (amino-acid degradation) in Lysobacter spongiicola DSM 21749.
